Quorum sensing - Rothia amarae
KEGG pathway rama02024
Organism: Rothia amarae (Prokaryotes > Bacteria > Actinomycetota > Rothia)
Derived from the reference map by orthology, which does not show that the pathway is active here.
Class: Cellular Processes > Cellular community - prokaryotes

Quorum sensing (QS) is a regulatory system that allows bacteria to share information about cell density and adjust gene expression accordingly. All QS bacteria produce and release chemical signal molecules called autoinducers (AIs) that increase in concentration as a function of cell density. The most commonly studied AIs belong to one of the following three categories: acylated homoserine lactones, also referred to as AI-1, used by Gram-negative bacteria; peptide signals, used by Gram-positive bacteria; and AI-2, used by both Gram-negative and Gram-positive bacteria. QS can be divided into at least 4 steps: production of AIs by the bacterial cell; release of AIs, either actively or passively, into the surrounding environment; recognition of AIs by specific receptors; and leading to changes in gene regulation once they exceed a threshold concentration. The processes controlled by QS include virulence, competence, conjugation, antibiotic production, motility, sporulation, and biofilm formation.

Interactions and regulation (reference wiring, genes placed by orthology):
- IDM48_08010 [luxS] is linked to R-THMF (relation type not given).

Genes:
- IDM48_08010: S-ribosylhomocysteine lyase [K07173; EC 4.4.1.21]
- IDM48_06740: anthranilate synthase component I [K01657; EC 4.1.3.27]
- IDM48_07285: 3-deoxy-7-phosphoheptulonate synthase class II [K01626; EC 2.5.1.54]
- IDM48_01840: isochorismatase family protein [K20261; EC 3.3.2.15]
- IDM48_07685: AMP-binding protein [K01897; EC 6.2.1.3]
- IDM48_01955: AMP-binding protein [K01897; EC 6.2.1.3]
- IDM48_07300: long-chain fatty acid--CoA ligase [K01897; EC 6.2.1.3]
- IDM48_02460: Crp/Fnr family transcriptional regulator [K10914]
- IDM48_06785: GTP cyclohydrolase II [K01497; EC 3.5.4.25]
- ribD (IDM48_06795): bifunctional diaminohydroxyphosphoribosylaminopyrimidine deaminase/5-amino-6-(5-phosphoribosylamino)uracil reductase RibD [K11752; EC 3.5.4.26, 1.1.1.193]
- IDM48_03635: DMT family transporter [K09936]
- IDM48_04945: hypothetical protein [K02035]
- yidC (IDM48_00085): membrane protein insertase YidC [K03217]
- IDM48_02240: S8 family serine peptidase [K14645; EC 3.4.21.-]
- secE (IDM48_02915): preprotein translocase subunit SecE [K03073]
- secG (IDM48_06490): preprotein translocase subunit SecG [K03075]
- secY (IDM48_03205): preprotein translocase subunit SecY [K03076]
- yajC (IDM48_05835): preprotein translocase subunit YajC [K03210]
- secA (IDM48_04140): preprotein translocase subunit SecA [K03070; EC 7.4.2.8]
- ftsY (IDM48_05240): signal recognition particle-docking protein FtsY [K03110]
- ffh (IDM48_05250): signal recognition particle protein [K03106; EC 3.6.5.4]

Compounds on the reference map, across all species:
Oxygen; Orthophosphate; Sulfate; Succinate semialdehyde; 4-Aminobutanoate; L-Noradrenaline; L-Adrenaline; L-Fucose; N-Butyryl-L-homoserine lactone; N-(3-Oxooctanoyl)homoserine lactone; N-Heptanoylhomoserine lactone; N-(3-Hydroxy-7-cis-tetradecenoyl)homoserine lactone; 2-Heptyl-3-hydroxy-quinolone; AI-2; 3',5'-Cyclic diGMP; CAI-1; N-Acyl-L-homoserine lactone; cis-11-Methyl-2-dodecenoic acid; 2-Heptyl-4(1H)-quinolone; N-(4-Coumaroyl)-L-homoserine lactone; (4S)-4-Hydroxy-5-phosphooxypentane-2,3-dione; N-(3-Hydroxybutanoyl)-L-homoserine lactone; N-Hexanoyl-L-homoserine lactone; N-(3-Oxohexanoyl)-L-homoserine lactone; N-Octanoyl-L-homoserine lactone; N-3-Hydroxyoctanoyl-L-homoserine lactone; N-3-Oxo-dodecanoyl-L-homoserine lactone; cis-2-Dodecenoic acid; AIP-1; CSP; CSP; Blp; SHP2; SHP3; cCF10; iCF10; cAD1; iAD1; ComX pheromone; PhrA pentapeptide; PhrC pentapeptide; PhrE pentapeptide; PhrF pentapeptide; PhrG pentapeptide; PhrH pentapeptide; PhrK pentapeptide; NprX peptide; PapR peptide; AIP-2; AIP-3; AIP-4; AgrD peptide; AgrD1 peptide; GBAP; R-THMF

Related pathways:
- Phenazine biosynthesis; Flagellar assembly
